Organism: Pseudorhodobacter turbinis. Proteins placed by automatic annotation (unreviewed entries).

Sub-pathway: protein N(6)-(lipoyl)lysine from octanoyl-[acyl-carrier-protein]
Step 1 of 2: lipoyl(octanoyl) transferase (EC 2.3.1.181). Genes: lipB (EOK75_14365, A0A4P8EIZ9)
  octanoyl-[ACP] + L-lysyl-[protein] = N(6)-octanoyl-L-lysyl-[protein] + holo-[ACP] + H(+) [RHEA:17665]
Step 2 of 2: lipoyl synthase (EC 2.8.1.8). Genes: lipA (EOK75_02765, A0A4P8EDD6)
  [[Fe-S] cluster scaffold protein carrying a second [4Fe-4S](2+) cluster] + N(6)-octanoyl-L-lysyl-[protein] + 2 oxidized [2Fe-2S]-[ferredoxin] + 2 S-adenosyl-L-methionine + 4 H(+) = [[Fe-S] cluster scaffold protein] + N(6)-[(R)-dihydrolipoyl]-L-lysyl-[protein] + 4 Fe(3+) + 2 hydrogen sulfide + 2 5'-deoxyadenosine + 2 L-methionine + 2 reduced [2Fe-2S]-[ferredoxin] [RHEA:16585]

Pathway: protein lipoylation via endogenous pathway (protein modification) in Pseudorhodobacter turbinis.
